One subsystem of Path2Models BMID000000141470, a genome-scale metabolic model of Gibberella zeae (strain PH-1 / ATCC MYA-4620 / FGSC 9075 / NRRL 31084): 15 reactions and 11 genes.
The model assigns no subsystems; reactions are grouped by the KEGG pathway of their KEGG reaction, so a group may be only a fragment of its pathway. Arrows are two-way because the pipeline did not curate directions.

reaction | equation | compartment | EC | gene rule | PMID
Nicotinate-nucleotide:pyrophosphate phosphoribosyltransferase (carboxylating) | 2 H(+) + 5-phosphoribosyl diphosphate + quinolinate(2-) <=> diphosphate(3-) + CO(2) + nicotinate beta-D-ribonucleotide | intracellular | 2.4.2.19 | FG09549_1 | -
Nicotinate D-ribonucleotide phosphohydrolase | nicotinate beta-D-ribonucleotide + H2O <=> beta-D-ribosylnicotinate + phosphate | intracellular | 3.1.3.5 | FG07608_1 | -
ATP:beta-D-ribosylnicotinate 5-phosphotransferase | H(+) + nicotinate beta-D-ribonucleotide + ADP <=> beta-D-ribosylnicotinate + ATP | intracellular | 2.7.1.173 | FG04407_1 | -
nicotinate D-ribonucleoside ribohydrolase | H(+) + nicotinate + beta-D-ribose <=> beta-D-ribosylnicotinate + H2O | intracellular | 3.2.2.3 | FG01037_1 | -
ATP:nicotinamide-nucleotide adenylyltransferase | H(+) + nicotinate beta-D-ribonucleotide + ATP <=> diphosphate(3-) + deamido-NAD(2-) | intracellular | 2.7.7.1, 2.7.7.18 | FG09476_1 | -
Deamido-NAD+:L-glutamine amido-ligase (AMP-forming) | H2O + ATP + deamido-NAD(2-) + L-glutamine zwitterion <=> H(+) + diphosphate(3-) + AMP + NAD(+) + L-glutamate | intracellular | 6.3.1.5, 6.3.5.1 | FG07398_1 | -
ATP:nicotinamide-nucleotide adenylyltransferase | H(+) + ATP + beta-nicotinamide D-ribonucleotide <=> diphosphate(3-) + NAD(+) | intracellular | 2.7.7.1, 2.7.7.18 | FG09476_1 | -
NADPH:NAD+ oxidoreductase | NADPH + NAD(+) <=> NADH(2-) + NADP(+) | intracellular | 1.6.1.1, 1.6.1.2 | FG09006_1 | -
ATP:NAD+ 2'-phosphotransferase | H(+) + NADP(+) + ADP <=> ATP + NAD(+) | intracellular | 2.7.1.23 | FG09006_1 | -
NAD nucleosidase, mitochondrial | H2O + NAD(+) <=> H(+) + nicotinamide + ADP-D-ribose | intracellular | 3.2.2.5, 3.2.2.6, 3.5.1.- | FG00460_1 or FG09218_1 or FG09514_1 | -
N-ribosylnicotinamide ribohydrolase | H(+) + nicotinamide + beta-D-ribose <=> beta-nicotinamide D-riboside + H2O | intracellular | 3.2.2.1, 3.2.2.3 | FG01037_1 | -
Nicotinamide ribonucleotide phosphohydrolase | H2O + beta-nicotinamide D-ribonucleotide <=> beta-nicotinamide D-riboside + phosphate | intracellular | 3.1.3.5 | FG07608_1 | -
ATP:N-ribosylnicotinamide 5'-phosphotransferase | H(+) + beta-nicotinamide D-ribonucleotide + ADP <=> beta-nicotinamide D-riboside + ATP | intracellular | 2.7.1.22 | FG04407_1 | -
deamido-NAD+:ammonia ligase (AMP-forming) | H(+) + diphosphate(3-) + AMP + NAD(+) <=> NH4(+) + ATP + deamido-NAD(2-) | intracellular | 6.3.1.5, 6.3.5.1 | FG07398_1 | -
Nicotinate D-ribonucleotide:diphosphate phosphoribosyltransferase | H(+) + nicotinate + 5-phosphoribosyl diphosphate <=> diphosphate(3-) + nicotinate beta-D-ribonucleotide | intracellular | 2.4.2.11 | FG00269_1 | -

Genes: FG09549_1, FG07608_1, FG04407_1, FG09476_1, FG07398_1, FG00269_1, FG09006_1, FG00460_1, FG09218_1, FG09514_1, FG01037_1

Subsystem: Nicotinate and nicotinamide metabolism